AMP biosynthesis via de novo pathway in Ralstonia pseudosolanacearum GMI1000

Class: Purine metabolism. Proteins placed by automatic annotation (unreviewed entries).

Sub-pathway: AMP from IMP
Step 2 of 2: adenylosuccinate lyase (EC 4.3.2.2). Genes: purB (RSc2720, Q8XVV7)
  (2S)-2-[5-amino-1-(5-phospho-beta-D-ribosyl)imidazole-4-carboxamido]succinate = 5-amino-1-(5-phospho-beta-D-ribosyl)imidazole-4-carboxamide + fumarate [RHEA:23920]
  N(6)-(1,2-dicarboxyethyl)-AMP = fumarate + AMP [RHEA:16853]
